Organism: Egretta garzetta. Proteins placed by automatic annotation (unreviewed entries).

Member: aminocarboxymuconate-semialdehyde decarboxylase (EC 4.1.1.45). Genes: Z169_03890 (A0A091JDE4)
  (2Z,4Z)-2-amino-3-carboxymuconate 6-semialdehyde + H(+) = 2-aminomuconate 6-semialdehyde + CO2 [RHEA:16557]

Pathway: quinolate metabolism (secondary metabolite metabolism) in Egretta garzetta.
